A KEGG organism pathway
Organism: Telmatherina bonti
The steps and any description are KEGG's general ones. This genome's genes are matched to them by orthology.
Only part of this genome's gene assignments is listed here.

Reaction sequence 1
(1) L-Arginine => Guanidinoacetate. L-Arginine + Glycine <=> L-Ornithine + Guanidinoacetate (R00565, EC 2.1.4.1). Catalysed by glycine amidinotransferase: gatm (306754668).
(2) Guanidinoacetate => Creatine. S-Adenosyl-L-methionine + Guanidinoacetate <=> S-Adenosyl-L-homocysteine + Creatine (R01883, EC 2.1.1.2). Catalysed by guanidinoacetate N-methyltransferase: gamt (306759419).
(3) Creatine => Phosphocreatine. ATP + Creatine <=> ADP + Phosphocreatine (R01881, EC 2.7.3.2). Catalysed by creatine kinase: LOC306763780 (306763780), LOC306766711 (306766711), LOC306767750 (306767750), ckmt2a (306768478), ckba (306772616).
(4) Phosphocreatine => Creatinine. Phosphocreatine <=> Creatinine + Orthophosphate (R07420). Non-enzymatic.

Reaction sequence 2 (genes listed for only part of it)
(1) Betaine => N,N-Dimethylglycine. Betaine + L-Homocysteine <=> N,N-Dimethylglycine + L-Methionine (R02821, EC 2.1.1.5). Catalysed by betaine-homocysteine S-methyltransferase: LOC306764276 (306764276), LOC306764449 (306764449), bhmt (306768216).
(2) N,N-Dimethylglycine => Sarcosine. Reaction R01565.
(3) Sarcosine => Glycine. Sarcosine + Tetrahydrofolate + Electron-transferring flavoprotein <=> Glycine + 5,10-Methylenetetrahydrofolate + Reduced electron-transferring flavoprotein (R00611, EC 1.5.8.3). Catalysed by sarcosine dehydrogenase: sardh (306768425).

Further reactions
L-Serine => Pyruvate. L-Serine <=> Pyruvate + Ammonia (R00220, EC 4.3.1.19). Catalysed by threonine dehydratase: LOC306762120 (306762120).
O-Phospho-L-serine => L-Serine. O-Phospho-L-serine + H2O <=> L-Serine + Orthophosphate (R00582, EC 3.1.3.3). Catalysed by phosphoserine phosphatase: psph (306760360).
L-Serine + L-Homocysteine => L-Cystathionine. L-Serine + L-Homocysteine <=> L-Cystathionine + H2O (R01290, EC 4.2.1.22). Catalysed by cystathionine beta-synthase: LOC306773997 (306773997).
[Protein]-S8-aminomethyldihydrolipoyllysine + Tetrahydrofolate <=> Dihydrolipoylprotein + 5,10-Methylenetetrahydrofolate + Ammonia (R04125, EC 2.1.2.10). Catalysed by glycine cleavage system T protein (aminomethyltransferase): amt (306755072).
Aminoacetone => Methylglyoxal. Aminoacetone + H2O + Oxygen <=> Methylglyoxal + Ammonia + Hydrogen peroxide (R02529, EC 1.4.3.21). Catalysed by primary-amine oxidase: aoc2 (306765901).
L-Threonine => 2-Oxobutanoate. L-Threonine <=> 2-Oxobutanoate + Ammonia (R00996, EC 4.3.1.19). Catalysed by threonine dehydratase: LOC306762120.
L-Serine => L-Cysteine. L-Serine + Hydrogen sulfide <=> L-Cysteine + H2O (R00891, EC 4.2.1.22). Catalysed by cystathionine beta-synthase: LOC306773997.
D-Glycerate <=> Hydroxypyruvate. D-Glycerate + NAD+ <=> Hydroxypyruvate + NADH + H+ (R01388, EC 1.1.1.81). Catalysed by glyoxylate/hydroxypyruvate reductase: grhpra (306763663), grhprb (306774387).
D-Glycerate <=> Hydroxypyruvate. D-Glycerate + NADP+ <=> Hydroxypyruvate + NADPH + H+ (R01392, EC 1.1.1.79, 1.1.1.81). Catalysed by glyoxylate/hydroxypyruvate reductase: grhpra, grhprb.
2-Phospho-D-glycerate <=> 3-Phospho-D-glycerate (R01518, EC 5.4.2.11). Catalysed by 2,3-bisphosphoglycerate-dependent phosphoglycerate mutase: LOC306762707 (306762707), pgam2 (306768818), pgam1b (306774544); bisphosphoglycerate/phosphoglycerate mutase: bpgm (306765622).

This pathway is Glycine, serine and threonine metabolism - Telmatherina bonti.
KEGG pathway tbt00260
Class: Metabolism > Amino acid metabolism

Modules complete in this genome
Creatine pathway (M00047)
Betaine metabolism, animals, betaine => glycine (M00974)
